# Dorso-ventral axis formation - Papilio polytes (common Mormon)
KEGG pathway ppot04320
Organism: Papilio polytes (common Mormon) (Eukaryotes > Animals > Insects > Lepidoptera)
Projected from a reference pathway through KEGG orthologs, so not all of it need apply to this organism.
Class: Organismal Systems > Development and regeneration

Interactions and regulation (reference wiring, genes placed by orthology):
* Key: -> activation, -| inhibition, => induced expression, =| repressed expression, --- binding, -+- dissociation, ..> indirect effect, -/- lost interaction, ... state change.
* aos -| Egfr
* Egfr -> drk
* Sos --- drk
* Ras85D --- drk
* Ras85D -> raf
* raf phosphorylates Dsor1
* Dsor1 phosphorylates rl
* rl phosphorylates pnt
* pnt -| br

Genes:
* Egfr (106104475): epidermal growth factor receptor [K04361; EC 2.7.10.1]
* drk (106107200): protein enhancer of sevenless 2B [K04364]
* Sos (106107328): protein son of sevenless [K03099]
* Ras85D (106104832): GTPase HRas [K07827]
* raf (106108126): raf homolog serine/threonine-protein kinase phl [K04365; EC 2.7.11.1]
* Dsor1 (106104858): dual specificity mitogen-activated protein kinase kinase dSOR1 [K04368; EC 2.7.12.2]
* rl (106109111): mitogen-activated protein kinase 1-like [K04371; EC 2.7.11.24]
* pnt (106101086): protein C-ets-1 isoform X1 [K02678]
* br (106108853): broad-complex core protein isoform 6 isoform X1 [K02174]
* aos (106104844): protein giant-lens [K02104]
* N (106107771): neurogenic locus Notch protein [K02599]
* _Bre3 (106100775): beta-1,4-mannosyltransferase egh [K02359; EC 2.4.1.-]
* 106106008: probable RNA-binding protein orb2 isoform X1 [K02602]
* aub (106101959): protein aubergine-like [K02156]
* Ago3 (106105151): protein argonaute-3 [K02156]
* sqd (106102725): RNA-binding protein squid isoform X1 [K03102]
* 106111616: LOW QUALITY PROTEIN: CUGBP Elav-like family member 1 [K02177]
* capu (106106610): protein cappuccino-like [K02184]
* spir (106101300): protein spire isoform X1 [K02098]
